MapMan bin: Multi-process regulation > phosphatidylinositol and inositol phosphate system > degradation > SAC phosphoinositide phosphatase activities
Species: Dioscorea dumetorum
Database: MapMan bin assignment (PLAZA 5.0)
Identifier: 27.5.2.7
Parent bin: Multi-process regulation > phosphatidylinositol and inositol phosphate system > degradation
Child terms with annotated genes: Multi-process regulation > phosphatidylinositol and inositol phosphate system > degradation > SAC phosphoinositide phosphatase activities > SAC-group-I phosphoinositide 3,5-phosphatase (4); Multi-process regulation > phosphatidylinositol and inositol phosphate system > degradation > SAC phosphoinositide phosphatase activities > SAC-group-II  phosphoinositide 3-/4-phosphatase (4); Multi-process regulation > phosphatidylinositol and inositol phosphate system > degradation > SAC phosphoinositide phosphatase activities > SAC-group-III phosphoinositide phosphatase (3)

Multi-process regulation > phosphatidylinositol and inositol phosphate system > degradation > SAC phosphoinositide phosphatase activities > SAC-group-I phosphoinositide 3,5-phosphatase (4):
DDU049G0027 DDU879G0511 DDU539G0027 DDU440G0201

Multi-process regulation > phosphatidylinositol and inositol phosphate system > degradation > SAC phosphoinositide phosphatase activities > SAC-group-II  phosphoinositide 3-/4-phosphatase (4):
- DDU002G0622
- DDU059G0194
- DDU322G0013
- DDU745G0002

Multi-process regulation > phosphatidylinositol and inositol phosphate system > degradation > SAC phosphoinositide phosphatase activities > SAC-group-III phosphoinositide phosphatase (3):
- DDU240G0020
- DDU241G0009
- DDU272G0454
